Arginine and proline metabolism - Sphingomonas sabuli
KEGG pathway ssau00330
Organism: Sphingomonas sabuli (Prokaryotes > Bacteria > Alphaproteobacteria > Sphingomonas)
Projected from a reference pathway through KEGG orthologs, so not all of it need apply to this organism.
Only part of this genome's gene assignments is listed here.
Class: Metabolism > Amino acid metabolism

Proline degradation, proline => glutamate (module M00970, complete in this genome)
(1) L-Proline => (S)-1-Pyrroline-5-carboxylate. L-Proline + Quinone <=> (S)-1-Pyrroline-5-carboxylate + Hydroquinone (R01253, EC 1.5.5.2). Catalysed by RHH-type transcriptional regulator, proline utilization regulon repressor / proline dehydrogenase / delta 1-pyrroline-5-carboxylate dehydrogenase: putA (H8M03_03515).
(2) (S)-1-Pyrroline-5-carboxylate <=> L-Glutamate 5-semialdehyde. L-Glutamate 5-semialdehyde <=> (S)-1-Pyrroline-5-carboxylate + H2O (R03314). Non-enzymatic.
(3) L-Glutamate 5-semialdehyde => L-Glutamate. L-Glutamate 5-semialdehyde + NADP+ + H2O <=> L-Glutamate + NADPH + H+ (R13148, EC 1.2.1.88). Catalysed by RHH-type transcriptional regulator, proline utilization regulon repressor / proline dehydrogenase / delta 1-pyrroline-5-carboxylate dehydrogenase: putA.

Further reactions
L-Arginine => N2-Succinyl-L-arginine. Succinyl-CoA + L-Arginine <=> CoA + N2-Succinyl-L-arginine (R00832, EC 2.3.1.109). Catalysed by arginine N-succinyltransferase: H8M03_11720.
N-Succinyl-L-glutamate 5-semialdehyde => N-Succinyl-L-glutamate. N-Succinyl-L-glutamate 5-semialdehyde + NAD+ + H2O <=> N-Succinyl-L-glutamate + NADH + H+ (R05049, EC 1.2.1.71). Catalysed by succinylglutamic semialdehyde dehydrogenase: astD (H8M03_11640).
Agmatine => Putrescine. Agmatine + H2O <=> Putrescine + Urea (R01157, EC 3.5.3.11). Catalysed by agmatinase: speB (H8M03_01420).
N-Carbamoylputrescine => Putrescine. N-Carbamoylputrescine + H2O <=> Putrescine + CO2 + Ammonia (R01152, EC 3.5.1.53). Catalysed by N-carbamoylputrescine amidase: aguB (H8M03_00440).
L-Glutamate 5-semialdehyde => L-Glutamate. L-Glutamate 5-semialdehyde + NAD+ + H2O <=> L-Glutamate + NADH + H+ (R00245, EC 1.2.1.88). Catalysed by RHH-type transcriptional regulator, proline utilization regulon repressor / proline dehydrogenase / delta 1-pyrroline-5-carboxylate dehydrogenase: putA.
(S)-1-Pyrroline-5-carboxylate => L-Glutamate. (S)-1-Pyrroline-5-carboxylate + NAD+ + 2 H2O <=> L-Glutamate + NADH + H+ (R00707, EC 1.2.1.88). Catalysed by RHH-type transcriptional regulator, proline utilization regulon repressor / proline dehydrogenase / delta 1-pyrroline-5-carboxylate dehydrogenase: putA.
L-4-Hydroxyglutamate semialdehyde => L-erythro-4-Hydroxyglutamate. L-erythro-4-Hydroxyglutamate + NADH + H+ <=> L-4-Hydroxyglutamate semialdehyde + NAD+ + H2O (R05051, EC 1.2.1.88). Catalysed by RHH-type transcriptional regulator, proline utilization regulon repressor / proline dehydrogenase / delta 1-pyrroline-5-carboxylate dehydrogenase: putA.
L-1-Pyrroline-3-hydroxy-5-carboxylate => L-erythro-4-Hydroxyglutamate. L-1-Pyrroline-3-hydroxy-5-carboxylate + NAD+ + 2 H2O <=> L-erythro-4-Hydroxyglutamate + NADH + H+ (R04444, EC 1.2.1.88). Catalysed by RHH-type transcriptional regulator, proline utilization regulon repressor / proline dehydrogenase / delta 1-pyrroline-5-carboxylate dehydrogenase: putA.
L-1-Pyrroline-3-hydroxy-5-carboxylate => L-erythro-4-Hydroxyglutamate. L-1-Pyrroline-3-hydroxy-5-carboxylate + NADP+ + 2 H2O <=> L-erythro-4-Hydroxyglutamate + NADPH + H+ (R04445, EC 1.2.1.88). Catalysed by RHH-type transcriptional regulator, proline utilization regulon repressor / proline dehydrogenase / delta 1-pyrroline-5-carboxylate dehydrogenase: putA.
Peptide => L-Proline. Peptide + H2O <=> L-Proline + Peptide (R00135, EC 3.4.11.5). Catalysed by proline iminopeptidase: pip (H8M03_10705).

Modules complete in this genome
Proline degradation, proline => glutamate (M00970)
